Pathway: beta-Lactam resistance - Paeniglutamicibacter sp. Y32M11
KEGG pathway paey01501
Organism: Paeniglutamicibacter sp. Y32M11 (Prokaryotes > Bacteria > Actinomycetota > Paeniglutamicibacter)
Genes are placed on KEGG's reference pathway by orthology. The organism may not use every step.
Class: Human Diseases > Drug resistance: antimicrobial

Interactions and regulation (reference wiring, genes placed by orthology)
beta-Lactam antibiotics inhibits KUF55_06570 [ftsI].
beta-Lactam antibiotics indirectly activates KUF55_04780 [oppA] group (KUF55_04780 [oppA], KUF55_04785 [oppB], KUF55_04790 [oppC], KUF55_04795 [oppF], KUF55_04325 [oppF]).
beta-Lactam antibiotics activates KUF55_06790 [blaR1].
KUF55_06790 [blaR1] inhibits KUF55_06795 [blaI].
KUF55_04780 [oppA] group indirectly activates KUF55_01615 [nagZ].
KUF55_01615 [nagZ] indirectly inhibits KUF55_06795 [blaI].

Genes
KUF55_01615: glycoside hydrolase family 3 protein [K01207; EC 3.2.1.52]
KUF55_04780: ABC transporter substrate-binding protein [K15580]
KUF55_04785: ABC transporter permease [K15581]
KUF55_04790: ABC transporter permease [K15582]
KUF55_04795: ABC transporter ATP-binding protein [K10823]
KUF55_04325: ATP-binding cassette domain-containing protein [K10823]
KUF55_06790: M56 family metallopeptidase [K02172]
KUF55_06795: BlaI/MecI/CopY family transcriptional regulator [K02171]
KUF55_06570: penicillin-binding protein 2 [K03587; EC 3.4.16.4]
